Malonyl-CoA biosynthesis in Acinetobacter amyesii

Class: Lipid metabolism. Proteins placed by automatic annotation (unreviewed entries).

Sub-pathway: malonyl-CoA from acetyl-CoA
Step 1 of 1: biotin carboxylase (EC 6.3.4.14). Genes: B1202_11760 (A0A1T1GUW0)
  N(6)-biotinyl-L-lysyl-[protein] + hydrogencarbonate + ATP = N(6)-carboxybiotinyl-L-lysyl-[protein] + ADP + phosphate + H(+) [RHEA:13501]
Step 1 of 1: acetyl-CoA carboxytransferase (EC 2.1.3.15). Genes: accD (B1202_13970, A0A1T1GRS6), accA (B1202_05425, A0A1T1H3X9)
  N(6)-carboxybiotinyl-L-lysyl-[protein] + acetyl-CoA = N(6)-biotinyl-L-lysyl-[protein] + malonyl-CoA [RHEA:54728]
